Phosphatidylglycerol biosynthesis in Eolophus roseicapilla

Class: Phospholipid metabolism. Proteins placed by automatic annotation (unreviewed entries).

Sub-pathway: phosphatidylglycerol from CDP-diacylglycerol
Step 1 of 2: CDP-diacylglycerol--glycerol-3-phosphate 1-phosphatidyltransferase (EC 2.7.8.5). Genes: Pgs1 (EOLROS_R01007, A0A851XZ85)
  a CDP-1,2-diacyl-sn-glycerol + sn-glycerol 3-phosphate = a 1,2-diacyl-sn-glycero-3-phospho-(1'-sn-glycero-3'-phosphate) + CMP + H(+) [RHEA:12593]
